Protein modification > methylation > type-I arginine N-methyltransferase (PRMT10)
Oryza brachyantha, MapMan bin assignment (PLAZA 5.0)

Identifier: 18.10.2
Parent bin: Protein modification > methylation

Genes assigned to this bin (1):
- OB06G12550
